Histidine metabolism in Natranaerovirga pectinivora DSM 24629
Subsystem of AGORA2 Natranaerovirga pectinivora DSM 24629, a genome-scale metabolic model of Natranaerovirga pectinivora DSM 24629, version 2.01. It holds 11 reactions and 12 genes.
Reactions are grouped by the subsystem they have in other AGORA2 strains.

1. ATP phosphoribosyltransferase, EC 2.4.2.17
   ATP + 5-Phospho-alpha-D-ribose 1-diphosphate → Diphosphate + 1-(5-Phosphoribosyl)-ATP  (cytoplasm)
   Genes: Natranaerovirga_pectinivora_DSM_24629__.RAST.CDS.316 or (unknown gene and Natranaerovirga_pectinivora_DSM_24629__.RAST.CDS.315)
   MetaNetX MNXR68424

2. phosphoribosyl-ATP pyrophosphatase, EC 3.6.1.31
   H2O + 1-(5-Phosphoribosyl)-ATP → H+ + Diphosphate + 1-(5-Phosphoribosyl)-AMP  (cytoplasm)
   Genes: Natranaerovirga_pectinivora_DSM_24629__.RAST.CDS.323 and Natranaerovirga_pectinivora_DSM_24629__.RAST.CDS.323
   MetaNetX MNXR4426

3. phosphoribosyl-AMP cyclohydrolase, EC 3.5.4.19
   H2O + 1-(5-Phosphoribosyl)-AMP → 1-(5-Phosphoribosyl)-5-[(5-phosphoribosylamino)methylideneamino]imidazole-4-carboxamide  (cytoplasm)
   Genes: Natranaerovirga_pectinivora_DSM_24629__.RAST.CDS.323 and Natranaerovirga_pectinivora_DSM_24629__.RAST.CDS.323
   MetaNetX MNXR4424

4. 1-(5-phosphoribosyl)-5-[(5-phosphoribosylamino)methylideneamino)imidazole-4-carboxamide isomerase, EC 5.3.1.16
   1-(5-Phosphoribosyl)-5-[(5-phosphoribosylamino)methylideneamino]imidazole-4-carboxamide ⇌ 5-[(5-phospho-1-deoxyribulos-1-ylamino)methylideneamino]-1-(5-phosphoribosyl)imidazole-4-carboxamide  (cytoplasm)
   Genes: Natranaerovirga_pectinivora_DSM_24629__.RAST.CDS.321
   MetaNetX MNXR4439

5. Imidazole-glycerol-3-phosphate synthase, EC 2.4.2.-
   L-glutamine + 5-[(5-phospho-1-deoxyribulos-1-ylamino)methylideneamino]-1-(5-phosphoribosyl)imidazole-4-carboxamide → 5-Amino-1-(5-Phospho-D-ribosyl)imidazole-4-carboxamide + D-erythro-1-(Imidazol-4-yl)glycerol 3-phosphate + L-glutamate + H+  (cytoplasm)
   Genes: Natranaerovirga_pectinivora_DSM_24629__.RAST.CDS.320 and Natranaerovirga_pectinivora_DSM_24629__.RAST.CDS.322
   MetaNetX MNXR31741

6. imidazoleglycerol-phosphate dehydratase, EC 4.2.1.19
   D-erythro-1-(Imidazol-4-yl)glycerol 3-phosphate → H2O + 3-(Imidazol-4-yl)-2-oxopropyl phosphate  (cytoplasm)
   Genes: Natranaerovirga_pectinivora_DSM_24629__.RAST.CDS.319
   MetaNetX MNXR3090

7. Histidinol-phosphate aminotransferase (EC 2.6.1.9)
   2-Oxoglutarate + L-Histidinol phosphate ⇌ L-glutamate + 3-(Imidazol-4-yl)-2-oxopropyl phosphate  (cytoplasm)
   Genes: (Natranaerovirga_pectinivora_DSM_24629__.RAST.CDS.1049 or Natranaerovirga_pectinivora_DSM_24629__.RAST.CDS.318) and Natranaerovirga_pectinivora_DSM_24629__.RAST.CDS.1049
   MetaNetX MNXR31722

8. Nforglu[c] amidohydrolase, EC 3.5.1.68
   H2O + N-Formyl-L-glutamate ⇌ Formate + L-glutamate  (cytoplasm)
   Genes: Natranaerovirga_pectinivora_DSM_24629__.RAST.CDS.2584
   MetaNetX MNXR31971

9. histidinol-phosphatase, EC 3.1.3.15
   H2O + L-Histidinol phosphate → L-Histidinol + phosphate  (cytoplasm)
   Genes: Natranaerovirga_pectinivora_DSM_24629__.RAST.CDS.744
   MetaNetX MNXR2969

10. L-histidinol:NAD+ oxidoreductase
   L-Histidinol + NAD+ ⇌ H+ + L-Histidinal + NADH  (cytoplasm)
   Genes: Natranaerovirga_pectinivora_DSM_24629__.RAST.CDS.317
   MetaNetX MNXR58251

11. L-histidinal:NAD+ oxidoreductase
   H2O + L-Histidinal + NAD+ → 2 H+ + L-histidine + NADH  (cytoplasm)
   Genes: Natranaerovirga_pectinivora_DSM_24629__.RAST.CDS.317
   MetaNetX MNXR59227